Organism: Musa acuminata
Source: PlantRegMap (part 2 of 5)
Method: promoter scan with the factor's binding motif, no further support

Genes with the motif in their promoter, continued:
GSMUA_Achr8G10920_001, GSMUA_Achr5G21540_001, GSMUA_Achr5G27772_001, GSMUA_Achr7G01520_001, GSMUA_Achr1G11930_001, GSMUA_AchrUn_randomG27210_001, GSMUA_Achr7G13830_001, GSMUA_Achr4G30090_001, GSMUA_Achr6G01570_001, GSMUA_Achr3G03620_001, GSMUA_Achr2G12890_001, GSMUA_Achr4G03480_001, GSMUA_Achr7G02370_001, GSMUA_Achr8G26790_001, GSMUA_Achr5G10210_001, GSMUA_Achr5G11720_001, GSMUA_Achr11G19480_001, GSMUA_Achr10G28700_001, GSMUA_Achr8G02570_001, GSMUA_Achr5G28530_001, GSMUA_Achr6G24410_001, GSMUA_AchrUn_randomG08000_001, GSMUA_Achr11G21210_001, GSMUA_Achr6G35760_001, GSMUA_AchrUn_randomG07030_001,
GSMUA_Achr9G23440_001, GSMUA_Achr10G29170_001, GSMUA_Achr10G08750_001, GSMUA_Achr2G22760_001, GSMUA_AchrUn_randomG00310_001, GSMUA_Achr8G33080_001, GSMUA_Achr6G18260_001, GSMUA_Achr10G18940_001, GSMUA_Achr9G10930_001, GSMUA_Achr9G19630_001, GSMUA_Achr10G05010_001, GSMUA_Achr4G01290_001, GSMUA_Achr8G12360_001, GSMUA_Achr1G16150_001, GSMUA_Achr1G19420_001, GSMUA_Achr8G27080_001, GSMUA_Achr5G13652_001, GSMUA_Achr8G16360_001, GSMUA_Achr4G10340_001, GSMUA_Achr3G19000_001, GSMUA_Achr1G09590_001, GSMUA_Achr5G08550_001, GSMUA_Achr9G15360_001, GSMUA_Achr10G23470_001, GSMUA_Achr3G15560_001,
GSMUA_Achr9G01200_001, GSMUA_Achr6G11790_001, GSMUA_Achr5G01660_001, GSMUA_Achr11G03250_001, GSMUA_Achr4G24480_001, GSMUA_Achr3G04080_001, GSMUA_Achr5G07180_001, GSMUA_Achr1G11240_001, GSMUA_Achr3G22010_001, GSMUA_Achr5G04150_001, GSMUA_Achr7G11850_001, GSMUA_Achr3G30660_001, GSMUA_Achr6G28350_001, GSMUA_Achr8G30830_001, GSMUA_Achr10G22810_001, GSMUA_Achr6G28870_001, GSMUA_Achr3G24060_001, GSMUA_Achr10G09000_001, GSMUA_Achr11G21710_001, GSMUA_Achr8G05220_001, GSMUA_Achr7G10050_001, GSMUA_Achr8G00560_001, GSMUA_AchrUn_randomG18840_001, GSMUA_Achr3G07750_001, GSMUA_Achr9G10360_001,
GSMUA_Achr1G11574_001, GSMUA_Achr6G20220_001, GSMUA_Achr10G02090_001, GSMUA_Achr11G08070_001, GSMUA_Achr1G00170_001, GSMUA_Achr1G03090_001, GSMUA_Achr4G21080_001, GSMUA_Achr7G03110_001, GSMUA_Achr7G11040_001, GSMUA_Achr11G02890_001, GSMUA_Achr2G11700_001, GSMUA_Achr2G01000_001, GSMUA_Achr2G12100_001, GSMUA_Achr4G09950_001, GSMUA_AchrUn_randomG09870_001, GSMUA_AchrUn_randomG22850_001, GSMUA_Achr3G08220_001, GSMUA_Achr6G06780_001, GSMUA_Achr11G15900_001, GSMUA_Achr1G02820_001, GSMUA_Achr1G00120_001, GSMUA_AchrUn_randomG14280_001, GSMUA_Achr11G23510_001, GSMUA_Achr6G24900_001, GSMUA_Achr8G23370_001,
GSMUA_Achr8G27140_001, GSMUA_Achr6G27180_001, GSMUA_Achr8G23480_001, GSMUA_Achr10G19350_001, GSMUA_Achr3G31270_001, GSMUA_Achr11G19890_001, GSMUA_Achr8G14540_001, GSMUA_Achr7G09590_001, GSMUA_Achr11G03070_001, GSMUA_Achr2G06230_001, GSMUA_Achr9G26980_001, GSMUA_Achr4G28230_001, GSMUA_Achr6G21420_001, GSMUA_AchrUn_randomG08860_001, GSMUA_Achr5G02770_001, GSMUA_Achr3G28860_001, GSMUA_Achr6G09970_001, GSMUA_Achr5G05320_001, GSMUA_Achr7G26630_001, GSMUA_Achr1G25890_001, GSMUA_Achr6G29952_001, GSMUA_Achr10G07910_001, GSMUA_Achr6G17350_001, GSMUA_Achr2G01340_001, GSMUA_AchrUn_randomG04070_001,
GSMUA_Achr3G21060_001, GSMUA_Achr1G11990_001, GSMUA_Achr1G11440_001, GSMUA_Achr7G12000_001, GSMUA_Achr10G18140_001, GSMUA_Achr6G13680_001, GSMUA_Achr11G00450_001, GSMUA_Achr6G04550_001, GSMUA_Achr2G17700_001, GSMUA_Achr1G15992_001, GSMUA_Achr4G32400_001, GSMUA_Achr11G12040_001, GSMUA_Achr10G09120_001, GSMUA_Achr8G03130_001, GSMUA_Achr3G27470_001, GSMUA_Achr5G25660_001, GSMUA_Achr7G17780_001, GSMUA_Achr6G23950_001, GSMUA_Achr6G10360_001, GSMUA_Achr10G19210_001, GSMUA_Achr4G05370_001, GSMUA_Achr10G11460_001, GSMUA_AchrUn_randomG14200_001, GSMUA_Achr3G14350_001, GSMUA_Achr4G04590_001,
GSMUA_AchrUn_randomG10210_001, GSMUA_Achr10G04270_001, GSMUA_AchrUn_randomG06720_001, GSMUA_Achr6G05180_001, GSMUA_Achr9G21670_001, GSMUA_Achr5G27190_001, GSMUA_Achr10G16210_001, GSMUA_Achr3G28450_001, GSMUA_Achr3G18892_001, GSMUA_Achr10G28050_001, GSMUA_Achr2G06660_001, GSMUA_Achr4G08140_001, GSMUA_Achr5G04190_001, GSMUA_Achr7G22930_001, GSMUA_Achr8G08220_001, GSMUA_Achr11G13330_001, GSMUA_Achr6G13790_001, GSMUA_Achr7G00540_001, GSMUA_Achr4G15150_001, GSMUA_Achr9G28010_001, GSMUA_Achr11G25910_001, GSMUA_Achr8G08350_001, GSMUA_Achr5G07760_001, GSMUA_Achr3G11580_001, GSMUA_Achr6G11430_001,
GSMUA_Achr5G26252_001, GSMUA_Achr7G25490_001, GSMUA_Achr5G05310_001, GSMUA_Achr11G19700_001, GSMUA_Achr4G22610_001, GSMUA_AchrUn_randomG00860_001, GSMUA_Achr7G25960_001, GSMUA_Achr10G29280_001, GSMUA_Achr7G08220_001, GSMUA_Achr8G26630_001, GSMUA_Achr8G11700_001, GSMUA_Achr3G29990_001, GSMUA_Achr9G18480_001, GSMUA_Achr8G08020_001, GSMUA_Achr4G05100_001, GSMUA_Achr7G04420_001, GSMUA_Achr9G09280_001, GSMUA_Achr6G18410_001, GSMUA_Achr5G02590_001, GSMUA_Achr11G10270_001, GSMUA_Achr9G21230_001, GSMUA_Achr7G26660_001, GSMUA_Achr4G11320_001, GSMUA_Achr3G31920_001, GSMUA_Achr10G27150_001,
GSMUA_Achr9G23070_001, GSMUA_Achr8G17450_001, GSMUA_Achr1G12180_001, GSMUA_Achr4G03410_001, GSMUA_Achr5G09170_001, GSMUA_Achr7G14734_001, GSMUA_Achr2G20390_001, GSMUA_Achr8G17440_001, GSMUA_Achr6G16820_001, GSMUA_Achr9G16340_001, GSMUA_Achr1G28310_001, GSMUA_Achr4G16270_001, GSMUA_Achr8G07190_001, GSMUA_Achr9G28050_001, GSMUA_Achr6G16700_001, GSMUA_Achr3G06820_001, GSMUA_Achr4G22370_001, GSMUA_Achr11G08450_001, GSMUA_Achr2G10440_001, GSMUA_Achr8G09760_001, GSMUA_Achr10G14500_001, GSMUA_Achr3G01350_001, GSMUA_Achr4G25220_001, GSMUA_Achr10G03870_001, GSMUA_Achr10G02980_001,
GSMUA_Achr1G18650_001, GSMUA_Achr6G26990_001, GSMUA_Achr3G09040_001, GSMUA_Achr4G30840_001, GSMUA_Achr6G34180_001, GSMUA_Achr10G22070_001, GSMUA_Achr5G26800_001, GSMUA_Achr3G09800_001, GSMUA_Achr5G27710_001, GSMUA_Achr9G18640_001, GSMUA_Achr8G24460_001, GSMUA_Achr6G27280_001, GSMUA_Achr10G19000_001, GSMUA_Achr8G10000_001, GSMUA_Achr9G07510_001, GSMUA_Achr7G13740_001, GSMUA_Achr3G18390_001, GSMUA_Achr6G04120_001, GSMUA_Achr3G19190_001, GSMUA_Achr8G27200_001, GSMUA_Achr4G27680_001, GSMUA_Achr10G04190_001, GSMUA_Achr3G09250_001, GSMUA_Achr3G14880_001, GSMUA_Achr8G01740_001,
GSMUA_Achr2G11260_001, GSMUA_Achr10G08840_001, GSMUA_Achr2G01750_001, GSMUA_Achr6G08180_001, GSMUA_Achr10G06500_001, GSMUA_Achr3G01890_001, GSMUA_Achr4G13580_001, GSMUA_Achr8G31210_001, GSMUA_AchrUn_randomG21290_001, GSMUA_Achr3G12430_001, GSMUA_Achr4G17780_001, GSMUA_Achr10G08990_001, GSMUA_Achr5G24160_001, GSMUA_Achr2G22190_001, GSMUA_Achr9G18770_001, GSMUA_Achr11G09150_001, GSMUA_Achr9G18040_001, GSMUA_Achr10G06440_001, GSMUA_Achr1G02740_001, GSMUA_AchrUn_randomG20810_001, GSMUA_Achr1G11850_001, GSMUA_Achr9G03760_001, GSMUA_Achr4G11330_001, GSMUA_Achr5G12660_001, GSMUA_Achr3G20890_001,
GSMUA_Achr6G08090_001, GSMUA_Achr4G22810_001, GSMUA_Achr1G05660_001, GSMUA_Achr10G14940_001, GSMUA_Achr10G14660_001, GSMUA_Achr9G21680_001, GSMUA_Achr9G27810_001, GSMUA_Achr6G05540_001, GSMUA_Achr6G12170_001, GSMUA_Achr6G13010_001, GSMUA_Achr11G25890_001, GSMUA_Achr10G19590_001, GSMUA_Achr9G25030_001, GSMUA_Achr1G04340_001, GSMUA_AchrUn_randomG19340_001, GSMUA_Achr8G03570_001, GSMUA_Achr11G10100_001, GSMUA_Achr9G05040_001, GSMUA_Achr11G21530_001, GSMUA_Achr8G26300_001, GSMUA_Achr5G08950_001, GSMUA_Achr3G24530_001, GSMUA_Achr9G11760_001, GSMUA_Achr1G26190_001, GSMUA_Achr7G18120_001,
GSMUA_Achr3G27050_001, GSMUA_Achr7G27130_001, GSMUA_Achr6G03530_001, GSMUA_Achr6G09380_001, GSMUA_Achr5G09150_001, GSMUA_Achr11G06610_001, GSMUA_Achr7G00780_001, GSMUA_Achr11G24350_001, GSMUA_AchrUn_randomG29180_001, GSMUA_Achr7G20840_001, GSMUA_Achr4G33400_001, GSMUA_Achr10G18440_001, GSMUA_Achr4G02760_001, GSMUA_Achr1G06810_001, GSMUA_Achr2G20420_001, GSMUA_Achr8G14790_001, GSMUA_Achr5G21890_001, GSMUA_Achr5G27690_001, GSMUA_Achr6G21430_001, GSMUA_Achr5G00940_001, GSMUA_AchrUn_randomG01950_001, GSMUA_Achr1G21290_001, GSMUA_Achr3G30460_001, GSMUA_Achr11G22410_001, GSMUA_Achr2G13880_001,
GSMUA_Achr11G04530_001, GSMUA_Achr7G18950_001, GSMUA_Achr1G06660_001, GSMUA_Achr8G09960_001, GSMUA_Achr9G10540_001, GSMUA_Achr2G15910_001, GSMUA_AchrUn_randomG15520_001, GSMUA_Achr3G24680_001, GSMUA_Achr3G04610_001, GSMUA_AchrUn_randomG06780_001, GSMUA_Achr8G30880_001, GSMUA_Achr11G13210_001, GSMUA_Achr7G19130_001, GSMUA_Achr1G11210_001, GSMUA_Achr4G03192_001, GSMUA_Achr7G15950_001, GSMUA_Achr6G05420_001, GSMUA_Achr6G12900_001, GSMUA_Achr5G03620_001, GSMUA_AchrUn_randomG06350_001, GSMUA_Achr6G35910_001, GSMUA_Achr8G21800_001, GSMUA_Achr9G07130_001, GSMUA_Achr6G12460_001, GSMUA_Achr4G24440_001,
GSMUA_Achr2G20450_001, GSMUA_Achr5G15830_001, GSMUA_Achr8G21680_001, GSMUA_Achr8G20220_001, GSMUA_Achr2G00550_001, GSMUA_Achr9G27320_001, GSMUA_Achr1G14190_001, GSMUA_AchrUn_randomG05530_001, GSMUA_Achr8G21240_001, GSMUA_Achr6G07200_001, GSMUA_Achr11G10930_001, GSMUA_Achr9G26540_001, GSMUA_Achr10G05780_001, GSMUA_Achr7G01710_001, GSMUA_Achr7G03570_001, GSMUA_Achr10G13130_001, GSMUA_Achr11G07280_001, GSMUA_Achr6G08020_001, GSMUA_Achr1G14630_001, GSMUA_AchrUn_randomG01670_001, GSMUA_Achr6G23820_001, GSMUA_Achr1G25480_001, GSMUA_Achr1G01240_001, GSMUA_AchrUn_randomG19852_001, GSMUA_Achr11G13620_001,
GSMUA_Achr1G15660_001, GSMUA_Achr6G02160_001, GSMUA_Achr8G17920_001, GSMUA_Achr9G19260_001, GSMUA_Achr11G23480_001, GSMUA_Achr8G12790_001, GSMUA_AchrUn_randomG22800_001, GSMUA_Achr5G27320_001, GSMUA_Achr7G16340_001, GSMUA_Achr5G18580_001, GSMUA_Achr6G00700_001, GSMUA_Achr9G04760_001, GSMUA_Achr9G25860_001, GSMUA_Achr6G24720_001, GSMUA_Achr1G11900_001, GSMUA_Achr2G01170_001, GSMUA_Achr2G17150_001, GSMUA_AchrUn_randomG12750_001, GSMUA_Achr6G03220_001, GSMUA_Achr5G16140_001, GSMUA_Achr9G07560_001, GSMUA_Achr3G07840_001, GSMUA_Achr4G29650_001, GSMUA_Achr9G07880_001, GSMUA_Achr3G19760_001,
GSMUA_Achr3G18260_001, GSMUA_Achr9G18620_001, GSMUA_AchrUn_randomG06150_001, GSMUA_Achr7G17820_001, GSMUA_Achr8G26120_001, GSMUA_Achr8G34180_001, GSMUA_Achr2G17110_001, GSMUA_Achr4G02900_001, GSMUA_Achr2G14760_001, GSMUA_Achr10G04060_001, GSMUA_Achr7G03270_001, GSMUA_Achr8G00210_001, GSMUA_AchrUn_randomG22920_001, GSMUA_Achr3G18450_001, GSMUA_Achr9G14720_001, GSMUA_AchrUn_randomG19100_001, GSMUA_Achr1G00150_001, GSMUA_Achr5G00390_001, GSMUA_Achr10G01620_001, GSMUA_Achr4G21760_001, GSMUA_Achr4G18940_001, GSMUA_Achr1G26522_001, GSMUA_Achr4G14090_001, GSMUA_Achr1G07200_001, GSMUA_Achr3G11230_001,
GSMUA_Achr7G05890_001, GSMUA_Achr4G13520_001, GSMUA_Achr1G11000_001, GSMUA_Achr5G18830_001, GSMUA_Achr10G12300_001, GSMUA_Achr1G11573_001, GSMUA_Achr9G27260_001, GSMUA_Achr10G10400_001, GSMUA_Achr11G01870_001, GSMUA_Achr7G27572_001, GSMUA_AchrUn_randomG16800_001, GSMUA_Achr4G02210_001, GSMUA_Achr11G05150_001, GSMUA_Achr9G26560_001, GSMUA_Achr5G04810_001, GSMUA_AchrUn_randomG20680_001, GSMUA_Achr9G23030_001, GSMUA_Achr2G10810_001, GSMUA_Achr9G14160_001, GSMUA_Achr6G35830_001, GSMUA_Achr4G13710_001, GSMUA_Achr5G17850_001, GSMUA_Achr3G27710_001, GSMUA_Achr2G04320_001, GSMUA_Achr9G30320_001,
GSMUA_Achr4G31230_001, GSMUA_Achr11G09750_001, GSMUA_Achr6G19310_001, GSMUA_Achr8G17200_001, GSMUA_Achr4G04060_001, GSMUA_Achr4G30120_001, GSMUA_Achr9G17850_001, GSMUA_Achr4G20870_001, GSMUA_Achr2G21320_001, GSMUA_Achr4G27123_001, GSMUA_Achr8G14530_001, GSMUA_Achr4G21440_001, GSMUA_Achr9G00060_001, GSMUA_Achr9G28612_001, GSMUA_Achr7G23130_001, GSMUA_Achr2G06640_001, GSMUA_Achr7G11360_001, GSMUA_Achr3G13600_001, GSMUA_Achr3G26650_001, GSMUA_Achr5G15950_001, GSMUA_Achr3G16020_001, GSMUA_Achr10G08800_001, GSMUA_AchrUn_randomG12160_001, GSMUA_Achr9G06780_001, GSMUA_Achr5G02022_001,
GSMUA_Achr11G13230_001, GSMUA_AchrUn_randomG18520_001, GSMUA_Achr1G16600_001, GSMUA_Achr7G10590_001, GSMUA_Achr10G18970_001, GSMUA_Achr1G23710_001, GSMUA_Achr3G03150_001, GSMUA_Achr10G19470_001, GSMUA_Achr2G04740_001, GSMUA_Achr7G19550_001, GSMUA_Achr3G19570_001, GSMUA_Achr9G20770_001, GSMUA_Achr7G15080_001, GSMUA_Achr6G33910_001, GSMUA_Achr5G26170_001, GSMUA_Achr7G09230_001, GSMUA_AchrUn_randomG11080_001, GSMUA_Achr11G14950_001, GSMUA_Achr8G28560_001, GSMUA_Achr9G26260_001, GSMUA_Achr1G06180_001, GSMUA_Achr8G16200_001, GSMUA_Achr5G18430_001, GSMUA_Achr5G05610_001, GSMUA_Achr8G24910_001,
GSMUA_AchrUn_randomG01720_001, GSMUA_Achr10G08200_001, GSMUA_Achr7G19640_001, GSMUA_Achr3G12400_001, GSMUA_Achr8G08990_001, GSMUA_Achr4G06890_001, GSMUA_Achr6G15410_001, GSMUA_Achr10G15200_001, GSMUA_Achr6G23080_001, GSMUA_Achr6G15090_001, GSMUA_Achr4G10390_001, GSMUA_Achr6G04640_001, GSMUA_Achr2G20750_001, GSMUA_Achr10G25220_001, GSMUA_Achr2G23220_001, GSMUA_Achr3G19990_001, GSMUA_Achr11G10160_001, GSMUA_Achr1G09810_001, GSMUA_Achr4G31310_001, GSMUA_Achr6G31780_001, GSMUA_Achr9G12850_001, GSMUA_Achr5G12340_001, GSMUA_Achr4G16780_001, GSMUA_Achr1G08940_001, GSMUA_Achr1G09730_001,
GSMUA_Achr7G02710_001, GSMUA_Achr2G07950_001, GSMUA_Achr5G18100_001, GSMUA_Achr9G09830_001, GSMUA_Achr6G00880_001, GSMUA_Achr4G33570_001, GSMUA_Achr4G02280_001, GSMUA_Achr2G20780_001, GSMUA_Achr8G13110_001, GSMUA_Achr8G07920_001, GSMUA_Achr2G13150_001, GSMUA_Achr11G20960_001, GSMUA_Achr1G24330_001, GSMUA_AchrUn_randomG01760_001, GSMUA_Achr10G03330_001, GSMUA_Achr7G16112_001, GSMUA_Achr8G28670_001, GSMUA_Achr1G11330_001, GSMUA_AchrUn_randomG21730_001, GSMUA_Achr9G09650_001, GSMUA_Achr9G24770_001, GSMUA_Achr4G32500_001, GSMUA_Achr11G02360_001, GSMUA_Achr10G17550_001, GSMUA_Achr6G14080_001,
GSMUA_Achr1G18870_001, GSMUA_Achr3G22620_001, GSMUA_Achr5G01090_001, GSMUA_Achr3G05650_001, GSMUA_Achr2G07390_001, GSMUA_Achr8G32170_001, GSMUA_Achr1G10310_001, GSMUA_Achr7G22110_001, GSMUA_Achr6G07760_001, GSMUA_AchrUn_randomG01940_001, GSMUA_Achr7G08760_001, GSMUA_Achr4G25080_001, GSMUA_Achr5G29390_001, GSMUA_Achr4G30020_001, GSMUA_Achr11G09990_001, GSMUA_Achr4G06690_001, GSMUA_Achr4G22590_001, GSMUA_Achr11G07710_001, GSMUA_Achr6G08450_001, GSMUA_Achr10G03690_001, GSMUA_Achr2G17332_001, GSMUA_Achr10G29270_001, GSMUA_Achr3G09490_001, GSMUA_Achr10G07070_001, GSMUA_Achr2G17100_001,
GSMUA_Achr7G06710_001, GSMUA_AchrUn_randomG21280_001, GSMUA_Achr5G13820_001, GSMUA_Achr9G06800_001, GSMUA_Achr9G22050_001, GSMUA_Achr7G08570_001, GSMUA_Achr1G22220_001, GSMUA_Achr10G06680_001, GSMUA_Achr8G26780_001, GSMUA_Achr8G32030_001, GSMUA_Achr6G15850_001, GSMUA_Achr10G11700_001, GSMUA_Achr10G05650_001, GSMUA_Achr2G15310_001, GSMUA_AchrUn_randomG22380_001, GSMUA_Achr3G25660_001, GSMUA_Achr2G10410_001, GSMUA_Achr10G02880_001, GSMUA_Achr1G24340_001, GSMUA_Achr2G03120_001, GSMUA_Achr9G28350_001, GSMUA_Achr1G15370_001, GSMUA_Achr6G14860_001, GSMUA_Achr11G21110_001, GSMUA_Achr11G14600_001,
GSMUA_Achr2G22450_001, GSMUA_Achr4G17370_001, GSMUA_Achr9G19540_001, GSMUA_Achr3G16930_001, GSMUA_Achr2G06510_001, GSMUA_Achr1G10130_001, GSMUA_Achr1G17520_001, GSMUA_Achr10G08870_001, GSMUA_Achr8G11860_001, GSMUA_Achr8G06170_001, GSMUA_Achr8G08410_001, GSMUA_Achr11G02010_001, GSMUA_Achr2G21900_001, GSMUA_Achr8G09030_001, GSMUA_Achr8G00600_001, GSMUA_Achr11G17190_001, GSMUA_Achr4G21290_001, GSMUA_Achr4G09820_001, GSMUA_Achr3G19970_001, GSMUA_Achr9G26070_001, GSMUA_Achr2G07430_001, GSMUA_Achr11G21760_001, GSMUA_Achr2G11720_001, GSMUA_Achr11G17920_001, GSMUA_Achr4G00460_001,
GSMUA_Achr11G03720_001, GSMUA_Achr2G16970_001, GSMUA_Achr11G19680_001, GSMUA_Achr3G13950_001, GSMUA_Achr1G03840_001, GSMUA_Achr6G27562_001, GSMUA_Achr2G03470_001, GSMUA_Achr1G08950_001, GSMUA_AchrUn_randomG17110_001, GSMUA_Achr4G31122_001, GSMUA_Achr3G23900_001, GSMUA_Achr7G06920_001, GSMUA_Achr10G29020_001, GSMUA_Achr9G17510_001, GSMUA_Achr7G16890_001, GSMUA_Achr10G21730_001, GSMUA_Achr3G18880_001, GSMUA_Achr1G04060_001, GSMUA_Achr3G13470_001, GSMUA_Achr8G10480_001, GSMUA_Achr1G21330_001, GSMUA_Achr6G10210_001, GSMUA_Achr7G05670_001, GSMUA_Achr9G11570_001, GSMUA_Achr4G27160_001,
GSMUA_Achr5G22910_001, GSMUA_Achr6G33620_001, GSMUA_Achr10G06580_001, GSMUA_Achr9G26570_001, GSMUA_Achr6G35660_001, GSMUA_Achr8G11870_001, GSMUA_Achr8G33572_001, GSMUA_Achr10G21030_001, GSMUA_Achr4G21140_001, GSMUA_Achr9G18690_001, GSMUA_Achr5G16770_001, GSMUA_Achr3G31650_001, GSMUA_Achr6G14710_001, GSMUA_Achr6G36590_001, GSMUA_Achr2G19190_001, GSMUA_Achr4G23820_001, GSMUA_Achr2G04510_001, GSMUA_Achr2G14740_001, GSMUA_AchrUn_randomG05570_001, GSMUA_Achr8G12180_001, GSMUA_Achr8G10650_001, GSMUA_Achr4G12370_001, GSMUA_Achr3G07960_001, GSMUA_Achr2G17510_001, GSMUA_AchrUn_randomG19450_001,
GSMUA_Achr10G22940_001, GSMUA_AchrUn_randomG05920_001, GSMUA_Achr1G19270_001, GSMUA_Achr1G21900_001, GSMUA_Achr4G00930_001, GSMUA_Achr9G16000_001, GSMUA_Achr6G10580_001, GSMUA_Achr11G03970_001, GSMUA_Achr5G03110_001, GSMUA_Achr1G09890_001, GSMUA_Achr9G10610_001, GSMUA_Achr10G18300_001, GSMUA_Achr3G16400_001, GSMUA_Achr9G19250_001, GSMUA_Achr10G23420_001, GSMUA_Achr9G25040_001, GSMUA_Achr9G03130_001, GSMUA_Achr6G00480_001, GSMUA_Achr11G11140_001, GSMUA_Achr8G09670_001, GSMUA_Achr3G30470_001, GSMUA_Achr8G16700_001, GSMUA_AchrUn_randomG24560_001, GSMUA_Achr2G15260_001, GSMUA_Achr4G11900_001,
GSMUA_Achr9G15940_001, GSMUA_Achr1G04630_001, GSMUA_Achr6G00100_001, GSMUA_Achr5G18560_001, GSMUA_Achr4G08720_001, GSMUA_Achr11G08210_001, GSMUA_Achr4G09610_001, GSMUA_Achr9G30570_001, GSMUA_Achr10G01360_001, GSMUA_Achr8G21770_001, GSMUA_Achr11G13430_001, GSMUA_Achr5G15910_001, GSMUA_Achr3G22610_001, GSMUA_Achr2G14860_001, GSMUA_Achr4G30320_001, GSMUA_Achr3G16010_001, GSMUA_Achr6G34160_001, GSMUA_Achr9G03390_001, GSMUA_Achr10G11900_001, GSMUA_Achr9G23042_001, GSMUA_AchrUn_randomG26530_001, GSMUA_Achr9G09322_001, GSMUA_Achr1G05980_001, GSMUA_Achr9G14390_001, GSMUA_Achr4G30030_001,
GSMUA_Achr8G29000_001, GSMUA_Achr6G09260_001, GSMUA_Achr1G10800_001, GSMUA_Achr3G00810_001, GSMUA_Achr11G14490_001, GSMUA_Achr11G11310_001, GSMUA_Achr4G10470_001, GSMUA_Achr10G05700_001, GSMUA_Achr5G02290_001, GSMUA_Achr8G20740_001, GSMUA_Achr11G24330_001, GSMUA_Achr4G25350_001, GSMUA_AchrUn_randomG00120_001, GSMUA_Achr9G16650_001, GSMUA_Achr2G00980_001, GSMUA_Achr11G25560_001, GSMUA_Achr10G14334_001, GSMUA_Achr7G20820_001, GSMUA_Achr10G30440_001, GSMUA_Achr9G08710_001, GSMUA_Achr6G16150_001, GSMUA_Achr9G24910_001, GSMUA_Achr9G13890_001, GSMUA_Achr2G18260_001, GSMUA_Achr9G16080_001,
GSMUA_Achr2G02710_001, GSMUA_AchrUn_randomG07720_001, GSMUA_Achr1G04030_001, GSMUA_Achr2G05120_001, GSMUA_Achr2G04310_001, GSMUA_Achr9G00880_001, GSMUA_Achr7G13270_001, GSMUA_Achr10G01790_001, GSMUA_AchrUn_randomG12220_001, GSMUA_Achr4G20410_001, GSMUA_Achr2G08240_001, GSMUA_Achr11G06750_001, GSMUA_Achr4G16350_001, GSMUA_Achr4G33100_001, GSMUA_Achr4G17090_001, GSMUA_Achr3G26010_001, GSMUA_AchrUn_randomG06970_001, GSMUA_Achr11G13290_001, GSMUA_Achr6G23780_001, GSMUA_Achr4G22380_001, GSMUA_Achr2G00510_001, GSMUA_Achr11G17410_001, GSMUA_Achr9G10640_001, GSMUA_Achr2G09810_001, GSMUA_Achr11G09220_001,
GSMUA_Achr5G26542_001, GSMUA_Achr5G11170_001, GSMUA_Achr2G10290_001, GSMUA_Achr9G17340_001, GSMUA_Achr6G35610_001, GSMUA_AchrUn_randomG16700_001, GSMUA_Achr7G10910_001, GSMUA_Achr6G06900_001, GSMUA_Achr4G21390_001, GSMUA_Achr11G08460_001, GSMUA_Achr9G15730_001, GSMUA_Achr10G08130_001, GSMUA_Achr9G01890_001, GSMUA_Achr6G31600_001, GSMUA_Achr3G21590_001, GSMUA_Achr10G18160_001, GSMUA_Achr10G19740_001, GSMUA_AchrUn_randomG11900_001, GSMUA_Achr6G02390_001, GSMUA_Achr8G16540_001, GSMUA_Achr8G33880_001, GSMUA_Achr9G06040_001, GSMUA_Achr10G19880_001, GSMUA_Achr2G03140_001, GSMUA_Achr3G17990_001,
GSMUA_Achr2G07680_001, GSMUA_AchrUn_randomG24520_001, GSMUA_Achr8G32140_001, GSMUA_Achr6G09860_001, GSMUA_Achr5G10780_001, GSMUA_AchrUn_randomG24460_001, GSMUA_Achr6G26180_001, GSMUA_AchrUn_randomG00950_001, GSMUA_Achr6G22930_001, GSMUA_Achr5G11320_001, GSMUA_Achr5G11770_001, GSMUA_Achr2G15940_001, GSMUA_Achr11G03730_001, GSMUA_Achr4G12090_001, GSMUA_AchrUn_randomG10850_001, GSMUA_Achr1G18200_001, GSMUA_Achr1G20530_001, GSMUA_Achr6G23410_001, GSMUA_Achr6G01970_001, GSMUA_Achr1G21110_001, GSMUA_Achr10G30240_001, GSMUA_Achr6G00840_001, GSMUA_Achr8G33930_001, GSMUA_Achr7G12570_001, GSMUA_Achr11G16690_001,
GSMUA_Achr11G11950_001, GSMUA_Achr8G22730_001, GSMUA_Achr1G04083_001, GSMUA_Achr6G19802_001, GSMUA_Achr9G00750_001, GSMUA_Achr2G06790_001, GSMUA_Achr5G18610_001, GSMUA_Achr8G30720_001, GSMUA_Achr11G00900_001, GSMUA_Achr2G07920_001, GSMUA_Achr2G23130_001, GSMUA_Achr5G28700_001, GSMUA_Achr9G15180_001, GSMUA_Achr7G20300_001, GSMUA_Achr6G26330_001, GSMUA_Achr6G23170_001, GSMUA_Achr8G03700_001, GSMUA_Achr3G05550_001, GSMUA_Achr6G13870_001, GSMUA_Achr4G33510_001, GSMUA_Achr8G11360_001, GSMUA_Achr10G01070_001, GSMUA_Achr6G03610_001, GSMUA_Achr6G08410_001, GSMUA_Achr7G10140_001,
GSMUA_Achr8G22060_001, GSMUA_Achr5G27990_001, GSMUA_Achr7G13020_001, GSMUA_Achr8G00630_001, GSMUA_Achr7G21100_001, GSMUA_Achr11G02562_001, GSMUA_AchrUn_randomG23030_001, GSMUA_Achr5G10100_001, GSMUA_Achr6G01760_001, GSMUA_Achr6G08420_001, GSMUA_Achr5G29380_001, GSMUA_Achr10G23820_001, GSMUA_AchrUn_randomG15710_001, GSMUA_Achr7G19150_001, GSMUA_Achr2G08620_001, GSMUA_Achr2G21712_001, GSMUA_Achr5G16060_001, GSMUA_Achr1G19620_001, GSMUA_Achr6G10460_001, GSMUA_AchrUn_randomG07630_001, GSMUA_Achr9G25430_001, GSMUA_Achr1G18890_001, GSMUA_Achr6G07080_001, GSMUA_Achr3G08702_001, GSMUA_Achr6G24940_001,
GSMUA_Achr4G12280_001, GSMUA_Achr7G06130_001, GSMUA_Achr8G01150_001, GSMUA_Achr6G32980_001, GSMUA_Achr10G00510_001, GSMUA_Achr3G16560_001, GSMUA_Achr2G01690_001, GSMUA_AchrUn_randomG04010_001, GSMUA_Achr10G20010_001, GSMUA_Achr2G02130_001, GSMUA_Achr4G23340_001, GSMUA_Achr6G19532_001, GSMUA_Achr8G32000_001, GSMUA_Achr6G22370_001, GSMUA_Achr2G07220_001, GSMUA_AchrUn_randomG18800_001, GSMUA_AchrUn_randomG13660_001, GSMUA_Achr3G10270_001, GSMUA_Achr3G10140_001, GSMUA_Achr4G16250_001, GSMUA_Achr3G32350_001, GSMUA_Achr2G15890_001, GSMUA_Achr9G10642_001, GSMUA_AchrUn_randomG05010_001, GSMUA_Achr6G32030_001,
GSMUA_Achr9G11710_001, GSMUA_Achr8G13050_001, GSMUA_Achr6G05760_001, GSMUA_Achr1G05420_001, GSMUA_Achr6G32270_001, GSMUA_AchrUn_randomG05800_001, GSMUA_Achr2G16170_001, GSMUA_Achr7G27030_001, GSMUA_Achr4G03870_001, GSMUA_Achr7G03000_001, GSMUA_Achr4G31870_001, GSMUA_Achr10G26980_001, GSMUA_Achr1G00240_001, GSMUA_Achr8G10290_001, GSMUA_Achr9G00720_001, GSMUA_Achr1G23460_001, GSMUA_Achr6G17090_001, GSMUA_Achr9G28060_001, GSMUA_Achr5G21360_001, GSMUA_Achr2G08170_001, GSMUA_Achr1G20000_001, GSMUA_Achr11G11700_001, GSMUA_Achr5G15270_001, GSMUA_Achr5G16390_001, GSMUA_Achr6G29130_001,
GSMUA_Achr4G16420_001, GSMUA_Achr6G07310_001, GSMUA_Achr6G22050_001, GSMUA_Achr9G14930_001, GSMUA_Achr8G22980_001, GSMUA_Achr10G22960_001, GSMUA_Achr3G09320_001, GSMUA_Achr8G33890_001, GSMUA_Achr2G13810_001, GSMUA_Achr11G20250_001, GSMUA_Achr11G26030_001, GSMUA_Achr9G09770_001, GSMUA_Achr3G30730_001, GSMUA_Achr4G21380_001, GSMUA_Achr2G01530_001, GSMUA_Achr10G21690_001, GSMUA_AchrUn_randomG20570_001, GSMUA_Achr4G32370_001, GSMUA_Achr3G09120_001, GSMUA_Achr6G02240_001, GSMUA_AchrUn_randomG24752_001, GSMUA_Achr3G21730_001, GSMUA_Achr8G01530_001, GSMUA_Achr2G09610_001, GSMUA_Achr3G30890_001,
GSMUA_Achr4G24070_001, GSMUA_Achr1G25790_001, GSMUA_Achr11G08790_001, GSMUA_Achr9G17240_001, GSMUA_Achr7G19690_001, GSMUA_Achr1G10330_001, GSMUA_Achr5G05010_001, GSMUA_Achr7G09510_001, GSMUA_Achr5G04160_001, GSMUA_Achr11G00750_001, GSMUA_Achr11G23370_001, GSMUA_Achr11G23820_001, GSMUA_Achr5G25930_001, GSMUA_Achr8G32690_001, GSMUA_Achr2G11070_001, GSMUA_Achr4G15740_001, GSMUA_AchrUn_randomG13710_001, GSMUA_Achr1G24820_001, GSMUA_Achr3G28120_001, GSMUA_Achr11G03420_001, GSMUA_Achr6G10920_001, GSMUA_Achr10G11490_001, GSMUA_Achr6G33710_001, GSMUA_Achr2G13080_001, GSMUA_Achr8G14440_001,
GSMUA_Achr6G02820_001, GSMUA_Achr1G23450_001, GSMUA_Achr10G25690_001, GSMUA_Achr8G03020_001, GSMUA_Achr4G31910_001, GSMUA_Achr5G05020_001, GSMUA_Achr2G17780_001, GSMUA_Achr4G18970_001, GSMUA_Achr6G02430_001, GSMUA_Achr7G27000_001, GSMUA_Achr7G04100_001, GSMUA_Achr10G01990_001, GSMUA_Achr10G13770_001, GSMUA_Achr7G25850_001, GSMUA_Achr9G27140_001, GSMUA_Achr8G29840_001, GSMUA_Achr11G07540_001, GSMUA_Achr6G31150_001, GSMUA_Achr9G20240_001, GSMUA_Achr8G24120_001, GSMUA_Achr6G04260_001, GSMUA_Achr7G05910_001, GSMUA_Achr6G01150_001, GSMUA_Achr8G05140_001, GSMUA_Achr7G14260_001,
GSMUA_Achr4G00900_001, GSMUA_Achr10G10020_001, GSMUA_Achr9G06250_001, GSMUA_Achr8G20510_001, GSMUA_Achr9G26100_001, GSMUA_Achr2G13340_001, GSMUA_AchrUn_randomG14563_001, GSMUA_Achr7G04950_001, GSMUA_Achr8G31330_001, GSMUA_Achr9G27220_001, GSMUA_Achr6G21920_001, GSMUA_Achr3G23510_001, GSMUA_Achr10G08710_001, GSMUA_Achr5G23840_001, GSMUA_Achr8G08890_001, GSMUA_Achr7G00230_001, GSMUA_Achr6G36530_001, GSMUA_Achr4G29473_001, GSMUA_Achr6G27900_001, GSMUA_Achr9G20940_001, GSMUA_Achr8G03970_001, GSMUA_Achr1G13730_001, GSMUA_Achr3G18860_001, GSMUA_Achr1G02830_001, GSMUA_Achr2G18780_001,
GSMUA_Achr9G16630_001, GSMUA_Achr5G17700_001, GSMUA_Achr3G19800_001, GSMUA_Achr11G08390_001, GSMUA_Achr2G07400_001, GSMUA_Achr1G13490_001, GSMUA_Achr1G15810_001, GSMUA_Achr11G04820_001, GSMUA_Achr5G23490_001, GSMUA_Achr11G13450_001, GSMUA_Achr2G00780_001, GSMUA_Achr6G18270_001, GSMUA_Achr8G15830_001, GSMUA_Achr3G14550_001, GSMUA_Achr10G25160_001, GSMUA_Achr5G02024_001, GSMUA_Achr7G16650_001, GSMUA_Achr6G32100_001, GSMUA_Achr4G17960_001, GSMUA_Achr8G24140_001, GSMUA_Achr6G22990_001, GSMUA_Achr10G19030_001, GSMUA_Achr7G25240_001, GSMUA_Achr10G05580_001, GSMUA_Achr6G34500_001,
GSMUA_Achr8G19880_001, GSMUA_Achr2G02080_001, GSMUA_Achr4G29010_001, GSMUA_Achr4G00560_001, GSMUA_Achr3G21470_001, GSMUA_Achr6G24510_001, GSMUA_Achr3G30982_001, GSMUA_Achr3G27440_001, GSMUA_Achr8G27430_001, GSMUA_Achr1G20420_001, GSMUA_Achr6G27390_001, GSMUA_Achr6G11720_001, GSMUA_Achr5G23870_001, GSMUA_Achr8G29620_001, GSMUA_Achr2G01630_001, GSMUA_Achr9G06100_001, GSMUA_Achr6G02004_001, GSMUA_Achr7G15650_001, GSMUA_Achr7G13580_001, GSMUA_Achr9G07920_001, GSMUA_Achr8G02270_001, GSMUA_Achr5G19890_001, GSMUA_Achr4G18060_001, GSMUA_Achr7G11100_001, GSMUA_Achr8G02960_001,
GSMUA_Achr10G08372_001, GSMUA_Achr11G02380_001, GSMUA_AchrUn_randomG22900_001, GSMUA_Achr4G22290_001, GSMUA_Achr2G09920_001, GSMUA_Achr4G31480_001, GSMUA_Achr6G06682_001, GSMUA_Achr9G20180_001, GSMUA_Achr1G17950_001, GSMUA_Achr8G04270_001, GSMUA_Achr5G07620_001, GSMUA_Achr1G22080_001, GSMUA_Achr5G23010_001, GSMUA_Achr10G16850_001, GSMUA_Achr3G20100_001, GSMUA_Achr2G20350_001, GSMUA_Achr4G01560_001, GSMUA_Achr8G18070_001, GSMUA_Achr10G12870_001, GSMUA_Achr2G04410_001, GSMUA_Achr2G06930_001, GSMUA_Achr10G07840_001, GSMUA_Achr3G31630_001, GSMUA_Achr6G06920_001, GSMUA_Achr10G16320_001,
GSMUA_Achr7G02490_001, GSMUA_Achr3G26990_001, GSMUA_Achr5G28850_001, GSMUA_Achr5G22970_001, GSMUA_Achr6G24880_001, GSMUA_Achr7G06580_001, GSMUA_Achr4G10070_001, GSMUA_AchrUn_randomG08340_001, GSMUA_Achr4G08040_001, GSMUA_Achr2G11060_001, GSMUA_Achr11G13790_001, GSMUA_Achr4G15930_001, GSMUA_Achr3G15070_001, GSMUA_Achr4G22930_001, GSMUA_Achr11G14850_001, GSMUA_Achr2G01130_001, GSMUA_Achr9G01090_001, GSMUA_Achr3G16970_001, GSMUA_Achr1G09000_001, GSMUA_Achr11G15240_001, GSMUA_Achr3G04390_001, GSMUA_Achr10G09130_001, GSMUA_Achr5G18890_001, GSMUA_Achr8G25910_001, GSMUA_Achr2G12280_001,
GSMUA_Achr4G02700_001, GSMUA_AchrUn_randomG08660_001, GSMUA_Achr5G15580_001, GSMUA_Achr1G13060_001, GSMUA_Achr7G19170_001, GSMUA_Achr8G24900_001, GSMUA_Achr4G01750_001, GSMUA_Achr11G19760_001, GSMUA_Achr7G13730_001, GSMUA_Achr6G32140_001, GSMUA_AchrUn_randomG04680_001, GSMUA_Achr7G18970_001, GSMUA_Achr6G25560_001, GSMUA_Achr10G20890_001, GSMUA_Achr8G12680_001, GSMUA_Achr11G26350_001, GSMUA_Achr7G11190_001, GSMUA_Achr7G03960_001, GSMUA_Achr7G16750_001, GSMUA_Achr9G17260_001, GSMUA_Achr7G17010_001, GSMUA_Achr4G06980_001, GSMUA_Achr8G03680_001, GSMUA_Achr5G18620_001, GSMUA_Achr10G04230_001,
GSMUA_Achr11G01080_001, GSMUA_Achr1G10110_001, GSMUA_Achr10G21360_001, GSMUA_Achr1G15400_001, GSMUA_Achr6G36140_001, GSMUA_Achr5G11370_001, GSMUA_Achr6G01450_001, GSMUA_Achr11G09520_001, GSMUA_Achr2G18960_001, GSMUA_Achr5G14440_001, GSMUA_Achr4G24180_001, GSMUA_Achr6G08010_001, GSMUA_Achr3G30960_001, GSMUA_Achr6G33980_001, GSMUA_Achr10G04430_001, GSMUA_Achr9G00330_001, GSMUA_Achr7G10960_001, GSMUA_Achr9G14320_001, GSMUA_Achr11G14250_001, GSMUA_Achr3G13460_001, GSMUA_Achr11G05070_001, GSMUA_Achr10G13270_001, GSMUA_Achr6G21540_001, GSMUA_AchrUn_randomG13400_001, GSMUA_Achr2G21830_001,
GSMUA_Achr8G27380_001, GSMUA_Achr7G06910_001, GSMUA_Achr6G04380_001, GSMUA_Achr2G22280_001, GSMUA_Achr5G02430_001, GSMUA_AchrUn_randomG03120_001, GSMUA_Achr3G26770_001, GSMUA_Achr9G08760_001, GSMUA_Achr8G05550_001, GSMUA_AchrUn_randomG17390_001, GSMUA_Achr10G31220_001, GSMUA_Achr4G09640_001, GSMUA_Achr7G00850_001, GSMUA_Achr9G12070_001, GSMUA_Achr4G23230_001, GSMUA_Achr4G28280_001, GSMUA_Achr5G02023_001, GSMUA_Achr1G22210_001, GSMUA_Achr10G28190_001, GSMUA_Achr1G23100_001, GSMUA_Achr6G31110_001, GSMUA_Achr9G27050_001, GSMUA_Achr6G18520_001, GSMUA_Achr2G12700_001, GSMUA_Achr4G01272_001,
GSMUA_Achr3G10890_001, GSMUA_Achr3G08710_001, GSMUA_Achr3G31240_001, GSMUA_Achr10G03680_001, GSMUA_Achr1G22470_001, GSMUA_Achr11G17100_001, GSMUA_Achr7G19860_001, GSMUA_Achr3G14810_001, GSMUA_Achr9G07030_001, GSMUA_Achr7G24100_001, GSMUA_Achr3G19730_001, GSMUA_Achr9G11000_001, GSMUA_AchrUn_randomG11750_001, GSMUA_Achr8G30650_001, GSMUA_Achr3G05390_001, GSMUA_Achr9G17000_001, GSMUA_Achr10G11510_001, GSMUA_Achr6G24870_001, GSMUA_AchrUn_randomG27670_001, GSMUA_Achr9G10820_001, GSMUA_Achr10G08580_001, GSMUA_Achr5G21140_001, GSMUA_Achr6G02520_001, GSMUA_AchrUn_randomG11790_001, GSMUA_Achr6G21720_001,
GSMUA_Achr4G09770_001, GSMUA_Achr6G07470_001, GSMUA_Achr6G12030_001, GSMUA_Achr3G20570_001, GSMUA_AchrUn_randomG18810_001, GSMUA_Achr10G00270_001, GSMUA_Achr1G20400_001, GSMUA_Achr10G26030_001, GSMUA_AchrUn_randomG10450_001, GSMUA_Achr8G29450_001, GSMUA_Achr3G16190_001, GSMUA_Achr10G02100_001, GSMUA_Achr7G13780_001, GSMUA_Achr5G04750_001, GSMUA_Achr5G21210_001, GSMUA_Achr9G26550_001, GSMUA_Achr9G02735_001, GSMUA_Achr11G12750_001, GSMUA_Achr2G17610_001, GSMUA_Achr7G06290_001, GSMUA_Achr4G01060_001, GSMUA_Achr4G18050_001, GSMUA_Achr3G13850_001, GSMUA_Achr7G07130_001, GSMUA_Achr5G16200_001,
GSMUA_Achr8G32880_001, GSMUA_Achr6G24072_001, GSMUA_Achr6G31592_001, GSMUA_Achr7G01422_001, GSMUA_Achr6G35123_001, GSMUA_Achr2G05570_001, GSMUA_Achr6G32550_001, GSMUA_Achr10G06020_001, GSMUA_Achr5G02100_001, GSMUA_Achr9G19370_001, GSMUA_Achr4G05270_001, GSMUA_Achr8G10820_001, GSMUA_Achr10G12710_001, GSMUA_Achr8G21740_001, GSMUA_Achr1G00560_001, GSMUA_Achr1G03130_001, GSMUA_Achr2G09820_001, GSMUA_AchrUn_randomG29260_001, GSMUA_Achr9G27630_001, GSMUA_Achr8G26480_001, GSMUA_AchrUn_randomG11280_001, GSMUA_Achr9G29730_001, GSMUA_Achr2G10590_001, GSMUA_Achr4G21750_001, GSMUA_Achr9G14970_001

Regulon: GSMUA_Achr11G24420_001 targets
